UMP biosynthesis via de novo pathway in Rhodohalobacter mucosus

Class: Pyrimidine metabolism. Proteins placed by automatic annotation (unreviewed entries).

Sub-pathway: (S)-dihydroorotate from bicarbonate
Step 1 of 3: carbamoyl-phosphate synthase (glutamine-hydrolyzing) (EC 6.3.5.5); glutaminase (EC 3.5.1.2). Genes: carA (DDZ15_13525, A0A316TM02)
  hydrogencarbonate + L-glutamine + 2 ATP + H2O = carbamoyl phosphate + L-glutamate + 2 ADP + phosphate + 2 H(+) [RHEA:18633]
  L-glutamine + H2O = L-glutamate + NH4(+) [RHEA:15889]
Step 2 of 3: aspartate carbamoyltransferase (EC 2.1.3.2). Genes: pyrB (DDZ15_01465, A0A316TT07)
  carbamoyl phosphate + L-aspartate = N-carbamoyl-L-aspartate + phosphate + H(+) [RHEA:20013]
Step 3 of 3: dihydroorotase (EC 3.5.2.3). Genes: pyrC (DDZ15_09450, A0A316TUQ0)
  (S)-dihydroorotate + H2O = N-carbamoyl-L-aspartate + H(+) [RHEA:24296]

Sub-pathway: orotate from (S)-dihydroorotate (quinone route)
Step 1 of 1: dihydroorotate dehydrogenase (quinone) (EC 1.3.5.2). Genes: DDZ15_00345 (A0A316TW88)
  (S)-dihydroorotate + a quinone = orotate + a quinol [RHEA:30187]

Sub-pathway: UMP from orotate
Step 1 of 2: orotate phosphoribosyltransferase (EC 2.4.2.10). Genes: pyrE (DDZ15_14445, A0A316TSN7)
  orotidine 5'-phosphate + diphosphate = orotate + 5-phospho-alpha-D-ribose 1-diphosphate [RHEA:10380]
Step 2 of 2: orotidine-5'-phosphate decarboxylase (EC 4.1.1.23). Genes: pyrF (DDZ15_15110, A0A316TLD5)
  orotidine 5'-phosphate + H(+) = UMP + CO2 [RHEA:11596]

Not placed at a step:
Other members. Genes: DDZ15_09290 (A0A316TS60)
